Organism: Volucribacter psittacicida. Proteins placed by automatic annotation (unreviewed entries).

Sub-pathway: 7,8-dihydroneopterin triphosphate from GTP
Step 1 of 1: GTP cyclohydrolase I (EC 3.5.4.16). Genes: folE (EV694_0276, A0A4R1G0S9)
  GTP + H2O = 7,8-dihydroneopterin 3'-triphosphate + formate + H(+) [RHEA:17473]

Pathway: 7,8-dihydroneopterin triphosphate biosynthesis (cofactor biosynthesis) in Volucribacter psittacicida.
